Human cytomegalovirus infection - Balaenoptera acutorostrata scammoni (minke whale)
KEGG pathway bacu05163
Organism: Balaenoptera acutorostrata scammoni (minke whale) (Eukaryotes > Animals > Mammals > Artiodactyla)
Derived from the reference map by orthology, which does not show that the pathway is active here.
Class: Human Diseases > Infectious disease: viral

[Interactions and regulation (reference wiring, genes placed by orthology)]
- PDGFRA activates PIK3CA group (PIK3CA, PIK3CB, PIK3CD, PIK3R1, PIK3R3, PIK3R2) and GRB2.
- GRB2 activates SOS1/SOS2.
- SOS1/SOS2 activates HRAS/KRAS/NRAS.
- HRAS/KRAS/NRAS activates RAF1.
- RAF1 activates MAP2K1/MAP2K2 by phosphorylation.
- MAP2K1/MAP2K2 activates MAPK1/MAPK3 by phosphorylation.
- MAPK1/MAPK3 activates ELK1 and SP1.
- PIK3CA group activates Phosphatidylinositol-3,4,5-trisphosphate.
- Phosphatidylinositol-3,4,5-trisphosphate activates AKT3/AKT2/AKT1.
- AKT3/AKT2/AKT1 activates IKBKG/CHUK/IKBKB by phosphorylation.
- AKT3/AKT2/AKT1 inhibits the complex of TSC2 + TSC1.
- The complex of TSC2 + TSC1 inhibits RHEB.
- RHEB activates MTOR.
- MTOR inhibits EIF4EBP1 by phosphorylation.
- MTOR activates RPS6KB2/RPS6KB1 by phosphorylation.
- IKBKG/CHUK/IKBKB indirectly activates NFKB1/RELA.
- EGFR activates GRB2.
- EGFR indirectly activates PIK3CA group.
- TNF activates TNFRSF1A.
- TNFRSF1A activates the complex of RIPK1 + TRADD + TRAF5 + TRAF2.
- The complex of RIPK1 + TRADD + TRAF5 + TRAF2 activates CHUK/IKBKB/IKBKG.
- CHUK/IKBKB/IKBKG phosphorylates NFKBIA.
- NFKBIA dissociates from NFKB1/RELA.
- NFKB1/RELA induces expression of CCL2, CCL5, CXCL8 and IL6.
- The complex of ITGAV + ITGB3 activates SRC.
- SRC activates RAC1/RAC2/RAC3.
- RAC1/RAC2/RAC3 inhibits RHOA.
- CGAS/103017298 [CGAS] activates Cyclic GMP-AMP.
- Cyclic GMP-AMP activates STING1.
- STING1 activates TBK1.
- TBK1 activates IRF3 by phosphorylation.
- IRF3 induces expression of IFNA7 group (IFNA7, LOC103007162, LOC103008826, LOC103010469, LOC103010766, LOC130708420, LOC130708421, LOC130708422, LOC130708423) and IFNB1.
- IL1B activates IL1R1.
- IL1R1 indirectly activates CHUK/IKBKB/IKBKG.
- GNB1 group (GNB1, GNB2, GNB3, GNB4, GNB5, GNG2, GNG4, GNG5, GNG7, GNG8, GNG11, GNG12, GNG13, GNGT1, LOC103000822, LOC114237263, LOC114238276) activates PIK3CA group.
- AKT3/AKT2/AKT1 activates CHUK/IKBKB/IKBKG by phosphorylation.
- GNAQ/GNA11 activates PLCB4 group (PLCB4, PLCB3, PLCB2, PLCB1).
- PLCB4 group activates D-myo-Inositol 1,4,5-trisphosphate and Diacylglycerol.
- D-myo-Inositol 1,4,5-trisphosphate activates ITPR1/ITPR2/ITPR3.
- Calcium cation activates CALML4 group (CALML4, CALM2, CALM1, CALM3).
- CALML4 group binds PPP3CA group (PPP3CA, PPP3CC, PPP3CB, PPP3R2, PPP3R1).
- PPP3CA group activates NFATC1 group (NFATC1, NFATC2, NFATC3, NFATC4) by dephosphorylation.
- NFATC1 group induces expression of CXCL8 and PTGS2.
- PTGS2 indirectly activates Prostaglandin E2.
- Prostaglandin E2 activates PTGER1 group (PTGER1, PTGER2, PTGER3, PTGER4).
- PTGER1 group activates GNAS/103004158 [GNAS], GNAI3 group (GNAI3, GNAI2, GNAI1, GNAO1) and GNB1 group.
- PIK3CA group indirectly activates AKT3/AKT2/AKT1.
- AKT3/AKT2/AKT1 inhibits GSK3B.
- GSK3B inhibits CTNNB1.
- CTNNB1 induces expression of CCND1 and MYC.
- GNAI3 group inhibits ADCY1 group (ADCY1, ADCY2, ADCY3, ADCY4, ADCY5, ADCY6, ADCY7, ADCY8, ADCY9).
- ADCY1 group indirectly activates PRKACA/PRKACB.
- PRKACA/PRKACB indirectly activates CTNNB1.
- GNAS/103004158 [GNAS] activates ADCY1 group.
- GNA12/GNA13 activates ARHGEF1 group (ARHGEF1, ARHGEF11, ARHGEF12, AKAP13).
- ARHGEF1 group activates RHOA.
- RHOA activates ROCK1/ROCK2.
- ROCK1/ROCK2 activates CTNNB1.
- IL6 activates IL6R.
- IL6R activates JAK1.
- JAK1 activates STAT3.
- STAT3 induces expression of CCND1, PTGS2 and VEGFA.
- GNB1 group activates PLCB4 group.
- GNB1 group indirectly activates RHOA.
- RHOA indirectly activates MAP2K6.
- MAP2K6 activates MAPK13 group (MAPK13, MAPK14, MAPK11, MAPK12, 102999798 [P38]).
- MAPK13 group indirectly activates CREB1 group (CREB1, ATF2, ATF4, CREB3L2, CREB3, CREB3L4, CREB3L1, CREB3L3, CREB5, ATF6B).
- CXCL12 activates CXCR4.
- CXCR4 activates GNB1 group.
- PRKACA/PRKACB activates CREB1 group.
- Calcium cation activates PRKCA/PRKCB/PRKCG.
- PRKCA/PRKCB/PRKCG indirectly activates PTK2B.
- PTK2B activates the complex of PTK2 + CRK/CRKL + BCAR1 + PXN.
- IL10RA/IL10RB activates JAK1.
- The complex of TAP1/TAP2 + TAPBP binds the complex of PDIA3 + CALR.
- The complex of PDIA3 + CALR binds 103007740 [MHC1]/103008230 [MHC1].
- 103007740 [MHC1]/103008230 [MHC1] binds B2M/103000823 [B2M].
- CDKN2A inhibits MDM2.
- MDM2 inhibits TP53.
- TP53 induces expression of CDKN1A.
- CDKN1A inhibits the complex of CDK4/CDK6/103010593 [CDK4] + CCND1.
- The complex of CDK4/CDK6/103010593 [CDK4] + CCND1 phosphorylates RB1.
- RB1 dissociates from E2F1/E2F2/E2F3.
- CCL5 activates CCR1/CCR3/CCR5.
- CDKN2A inhibits the complex of CDK4/CDK6/103010593 [CDK4] + CCND1.
- TNFRSF1A binds TRADD.
- TRADD activates FADD.
- FADD activates CASP8.
- CASP8 activates BID and CASP3/LOC102999375.
- BID activates BAX and BAK1.
- BAK1 activates 102999215 [CYC] group (102999215 [CYC], 103003361 [CYC], 103004375 [CYC], 103017780 [CYC]).
- 102999215 [CYC] group activates CASP9.
- CASP9 activates CASP3/LOC102999375.
- BAX activates 102999215 [CYC] group.
- FASLG activates FAS.
- FAS activates FADD.

[Genes]
- PIK3CA (103012691): phosphatidylinositol-4,5-bisphosphate 3-kinase catalytic subunit alpha [K00922; EC 2.7.1.153]
- PIK3CB (103012931): phosphatidylinositol-4,5-bisphosphate 3-kinase catalytic subunit beta [K00922; EC 2.7.1.153]
- PIK3CD (103014043): phosphatidylinositol-4,5-bisphosphate 3-kinase catalytic subunit delta [K00922; EC 2.7.1.153]
- CDK4 (103000540): cyclin dependent kinase 4 [K02089; EC 2.7.11.22]
- 103010593: cyclin-dependent kinase 4-like [K02089; EC 2.7.11.22]
- CDK6 (103011327): cyclin dependent kinase 6 [K02091; EC 2.7.11.22]
- CTNNB1 (103019097): catenin beta 1 [K02105]
- BAX (103019528): BCL2 associated X, apoptosis regulator [K02159]
- CALML4 (102997439): calmodulin like 4 [K02183]
- CALM2 (103000595): calmodulin 2 [K02183]
- CALM1 (103001836): calmodulin 1 [K02183]
- CALM3 (103021089): calmodulin 3 [K02183]
- LOC102999375 (102999375): caspase 3 [K02187; EC 3.4.22.56]
- CASP3 (103019939): caspase 3 [K02187; EC 3.4.22.56]
- FADD (103014148): Fas associated via death domain [K02373]
- NFKB1 (102999230): nuclear factor kappa B subunit 1 [K02580]
- PIK3R1 (103007464): phosphoinositide-3-kinase regulatory subunit 1 [K02649]
- PIK3R3 (103008077): phosphoinositide-3-kinase regulatory subunit 3 [K02649]
- PIK3R2 (103009307): phosphoinositide-3-kinase regulatory subunit 2 [K02649]
- PRKCA (103004532): protein kinase C alpha [K02677; EC 2.7.11.13]
- HRAS (103006545): HRas proto-oncogene, GTPase [K02833]
- RIPK1 (103004292): receptor interacting serine/threonine kinase 1 [K02861; EC 2.7.11.1]
- GSK3B (102998893): glycogen synthase kinase 3 beta [K03083; EC 2.7.11.26]
- SOS1 (102999196): SOS Ras/Rac guanine nucleotide exchange factor 1 [K03099]
- SOS2 (103019365): SOS Ras/Rho guanine nucleotide exchange factor 2 [K03099]
- TNF (103005897): tumor necrosis factor [K03156]
- TNFRSF1A (103016474): TNF receptor superfamily member 1A [K03158]
- TRADD (102999164): TNFRSF1A associated via death domain [K03171]
- TRAF2 (103013880): TNF receptor associated factor 2 [K03173; EC 2.3.2.27]
- CCR1 (103004076): C-C motif chemokine receptor 1 [K04176]
- CCR3 (103003637): C-C motif chemokine receptor 3 [K04178]
- CCR5 (103002871): C-C motif chemokine receptor 5 [K04180]
- CXCR4 (103004476): C-X-C motif chemokine receptor 4 [K04189]
- PTGER1 (103004894): prostaglandin E receptor 1 [K04258]
- PTGER2 (103006174): prostaglandin E receptor 2 [K04259]
- PTGER3 (103010204): prostaglandin E receptor 3 [K04260]
- PTGER4 (103020571): prostaglandin E receptor 4 [K04261]
- PRKACA (103000011): protein kinase cAMP-activated catalytic subunit alpha [K04345; EC 2.7.11.11]
- PRKACB (103008319): protein kinase cAMP-activated catalytic subunit beta [K04345; EC 2.7.11.11]
- GNA12 (103009974): G protein subunit alpha 12 [K04346]
- GNG12 (114236417): guanine nucleotide-binding protein G(I)/G(S)/G(O) subunit gamma-12 [K04347]
- PPP3CA (102997475): protein phosphatase 3 catalytic subunit alpha [K04348; EC 3.1.3.16]
- PPP3CC (103008480): protein phosphatase 3 catalytic subunit gamma [K04348; EC 3.1.3.16]
- PPP3CB (103009446): protein phosphatase 3 catalytic subunit beta [K04348; EC 3.1.3.16]
- EGFR (103017029): epidermal growth factor receptor [K04361; EC 2.7.10.1]
- PDGFRA (102998016): platelet derived growth factor receptor alpha [K04363; EC 2.7.10.1]
- GRB2 (103010512): growth factor receptor bound protein 2 [K04364]
- RAF1 (103014337): Raf-1 proto-oncogene, serine/threonine kinase [K04366; EC 2.7.11.1]
- MAP2K1 (103017381): mitogen-activated protein kinase kinase 1 [K04368; EC 2.7.12.2]
- MAP2K2 (103018627): mitogen-activated protein kinase kinase 2 [K04369; EC 2.7.12.2]
- MAPK1 (102999619): mitogen-activated protein kinase 1 [K04371; EC 2.7.11.24]
- MAPK3 (103002590): mitogen-activated protein kinase 3 [K04371; EC 2.7.11.24]
- ATF4 (103017770): activating transcription factor 4 [K04374]
- ELK1 (102998249): ELK1, ETS transcription factor [K04375]
- MYC (103016933): v-myc avian myelocytomatosis viral oncogene homolog [K04377]
- IL1R1 (102998234): interleukin 1 receptor type 1 [K04386]
- FASLG (102999836): Fas ligand [K04389]
- FAS (103020508): Fas cell surface death receptor [K04390]
- RAC1 (103007995): ras-related C3 botulinum toxin substrate 1 (rho family, small GTP binding protein Rac1) [K04392]
- CASP8 (103004642): caspase 8 [K04398; EC 3.4.22.61]
- CASP9 (103010071): caspase 9 [K04399; EC 3.4.22.62]
- MAP2K6 (103012537): mitogen-activated protein kinase kinase 6 [K04433; EC 2.7.12.2]
- CRK (103001411): CRK proto-oncogene, adaptor protein [K04438]
- CRKL (103020871): CRK like proto-oncogene, adaptor protein [K04438]
- 102999798: mitogen-activated protein kinase 12-like [K04441; EC 2.7.11.24]
- MAPK13 (103002378): mitogen-activated protein kinase 13 [K04441; EC 2.7.11.24]
- MAPK14 (103008537): mitogen-activated protein kinase 14 [K04441; EC 2.7.11.24]
- MAPK11 (103009561): p38 MAP kinase [K04441; EC 2.7.11.24]
- MAPK12 (103009947): mitogen-activated protein kinase 12 [K04441; EC 2.7.11.24]
- NFATC1 (102999338): nuclear factor of activated T-cells 1 [K04446]
- ATF2 (102999133): activating transcription factor 2 [K04450]
- TP53 (103003426): tumor protein p53 [K04451]
- AKT3 (103002026): AKT serine/threonine kinase 3 [K04456; EC 2.7.11.1]
- AKT2 (103004139): AKT serine/threonine kinase 2 [K04456; EC 2.7.11.1]
- AKT1 (103013147): AKT serine/threonine kinase 1 [K04456; EC 2.7.11.1]
- CHUK (103015414): conserved helix-loop-helix ubiquitous kinase [K04467; EC 2.7.11.10]
- CCND1 (103013404): cyclin D1 [K04503]
- RHOA (103019793): ras homolog family member A [K04513]
- ROCK1 (103002971): rho-associated protein kinase 1-like [K04514; EC 2.7.11.39]
- IL1B (103008438): interleukin 1 beta [K04519]
- GNAO1 (103011674): G protein subunit alpha o1 [K04534]
- GNB1 (103006513): G protein subunit beta 1 [K04536]
- GNB2 (103000308): G protein subunit beta 2 [K04537]
- GNB4 (103001811): G protein subunit beta 4 [K04538]
- GNB5 (103000160): G protein subunit beta 5 [K04539]
- GNG4 (103019275): G protein subunit gamma 4 [K04541]
- LOC103000822 (103000822): guanine nucleotide-binding protein G(I)/G(S)/G(O) subunit gamma-5 [K04542]
- GNG5 (103010553): guanine nucleotide-binding protein G(I)/G(S)/G(O) subunit gamma-5 [K04542]
- LOC114237263 (114237263): guanine nucleotide-binding protein G(I)/G(S)/G(O) subunit gamma-5 [K04542]
- LOC114238276 (114238276): guanine nucleotide-binding protein G(I)/G(S)/G(O) subunit gamma-5 [K04542]
- GNG7 (103017244): G protein subunit gamma 7 [K04543]
- GNG8 (102997635): G protein subunit gamma 8 [K04544]
- GNG11 (103007358): G protein subunit gamma 11 [K04546]
- GNG13 (103016707): G protein subunit gamma 13 [K04547]
- GNGT1 (103007657): G protein subunit gamma transducin 1 [K04548]
- GNAI3 (103008589): G protein subunit alpha i3 [K04630]
- GNAI2 (103010531): G protein subunit alpha i2 [K04630]
- GNAI1 (103017385): G protein subunit alpha i1 [K04630]
- 103004158: neuroendocrine secretory protein 55-like [K04632]
- GNAS (103004432): GNAS complex locus [K04632]
- GNAQ (103018216): G protein subunit alpha q [K04634]
- GNA11 (103000262): G protein subunit alpha 11 [K04635]
- GNA13 (103007094): G protein subunit alpha 13 [K04639]
- SP1 (103010578): Sp1 transcription factor [K04684]
- RPS6KB2 (102998750): ribosomal protein S6 kinase B2 [K04688; EC 2.7.11.1]
- RPS6KB1 (103019799): ribosomal protein S6 kinase B1 [K04688; EC 2.7.11.1]
- STAT3 (102997405): signal transducer and activator of transcription 3-like [K04692]
- STAT3 (103008157): signal transducer and activator of transcription 3 (acute-phase response factor) [K04692]
- BID (103013636): BH3 interacting domain death agonist [K04726]
- NFKBIA (103002206): NFKB inhibitor alpha [K04734]
- RELA (103019614): RELA proto-oncogene, NF-kB subunit [K04735]
- ITPR1 (103010644): inositol 1,4,5-trisphosphate receptor type 1 [K04958]
- ITPR2 (103018280): inositol 1,4,5-trisphosphate receptor type 2 [K04959]
- ITPR3 (102999302): inositol 1,4,5-trisphosphate receptor type 3 [K04960]
- CXCR2 (103020356): C-X-C motif chemokine receptor 2 [K05050]
- IL6R (103019388): interleukin 6 receptor [K05055]
- IL10RA (103000998): interleukin 10 receptor subunit alpha [K05134]
- IL10RB (103020986): interleukin 10 receptor subunit beta [K05135]
- IL6 (103008558): interleukin 6 [K05405]
- LOC103001344 (103001344): c-C motif chemokine 3-like [K05408]
- LOC103001880 (103001880): c-C motif chemokine 3-like [K05408]
- TBK1 (103013353): TANK binding kinase 1 [K05410; EC 2.7.11.10]
- IRF3 (103004904): interferon regulatory factor 3 [K05411]
- LOC103007162 (103007162): interferon alpha [K05414]
- LOC103008826 (103008826): interferon alpha [K05414]
- IFNA7 (103009695): interferon alpha 7 [K05414]
- LOC103010469 (103010469): interferon alpha [K05414]
- LOC103010766 (103010766): interferon alpha [K05414]
- LOC130708420 (130708420): interferon alpha [K05414]
- LOC130708421 (130708421): interferon alpha [K05414]
- LOC130708422 (130708422): interferon alpha [K05414]
- LOC130708423 (130708423): interferon alpha [K05414]
- IFNB1 (103011926): interferon beta [K05415]
- VEGFA (103008131): vascular endothelial growth factor A [K05448]
- CX3CL1 (103004825): C-X3-C motif chemokine ligand 1 [K05508]
- TAP1 (103011180): transporter 1, ATP binding cassette subfamily B member [K05653; EC 7.4.2.14]
- TAP2 (103012059): transporter 2, ATP binding cassette subfamily B member [K05654; EC 7.4.2.14]
- SRC (103001801): SRC proto-oncogene, non-receptor tyrosine kinase [K05704; EC 2.7.10.2]
- PTK2 (103013388): protein tyrosine kinase 2 [K05725; EC 2.7.10.2]
- BCAR1 (102999909): breast cancer anti-estrogen resistance 1 [K05726]
- PXN (103003171): paxillin [K05760]
- PLCB4 (102997432): phospholipase C beta 4 [K05858; EC 3.1.4.11]
- PLCB3 (103006361): phospholipase C beta 3 [K05858; EC 3.1.4.11]
- PLCB2 (103007077): phospholipase C beta 2 [K05858; EC 3.1.4.11]
- PLCB1 (103020805): phospholipase C beta 1 [K05858; EC 3.1.4.11]
- CREB1 (103017577): cAMP responsive element binding protein 1 [K05870]
- PTK2B (103016023): protein tyrosine kinase 2 beta [K05871; EC 2.7.10.2]
- PPP3R2 (103009602): protein phosphatase 3 regulatory subunit B, beta [K06268]
- PPP3R1 (114238791): serine/threonine-protein phosphatase 2B regulatory subunit [K06268]
- ITGAV (103000411): integrin subunit alpha V [K06487]
- ITGB3 (103005345): integrin subunit beta 3 [K06493]
- RB1 (103013752): RB transcriptional corepressor 1 [K06618]
- E2F3 (103007760): E2F transcription factor 3 [K06620]
- CDKN2A (103012968): cyclin dependent kinase inhibitor 2A [K06621]
- CDKN1A (103005082): cyclin dependent kinase inhibitor 1A [K06625]
- MDM2 (103017808): MDM2 proto-oncogene [K06643; EC 2.3.2.27]
- 103007740: BOLA class I histocompatibility antigen, alpha chain BL3-7-like [K06751]
- 103008230: BOLA class I histocompatibility antigen, alpha chain BL3-7-like [K06751]
- MTOR (103004460): mechanistic target of rapamycin [K07203; EC 2.7.11.1]
- EIF4EBP1 (103018352): eukaryotic translation initiation factor 4E binding protein 1 [K07205]
- TSC1 (103010162): tuberous sclerosis 1 [K07206]
- TSC2 (103008177): tuberous sclerosis 2 [K07207]
- RHEB (103000566): Ras homolog enriched in brain [K07208]
- IKBKB (103015119): inhibitor of nuclear factor kappa B kinase subunit beta [K07209; EC 2.7.11.10]
- IKBKG (103017855): NF-kappa-B essential modulator-like [K07210]
- ARHGEF12 (103002190): Rho guanine nucleotide exchange factor 12 [K07532]
- GNB3 (103008105): G protein subunit beta 3 [K07825]
- GNG2 (103004854): G protein subunit gamma 2 [K07826]
- KRAS (103015457): KRAS proto-oncogene, GTPase [K07827]
- NRAS (103004931): neuroblastoma RAS viral oncogene homolog [K07828]
- RAC2 (103006132): ras-related C3 botulinum toxin substrate 2 (rho family, small GTP binding protein Rac2) [K07860]
- RAC3 (103019253): ras-related C3 botulinum toxin substrate 3 (rho family, small GTP binding protein Rac3) [K07861]
- ADCY1 (102998650): adenylate cyclase 1 [K08041; EC 4.6.1.1]
- ADCY2 (103020085): adenylate cyclase 2 [K08042; EC 4.6.1.1]
- ADCY3 (103020845): adenylate cyclase 3 [K08043; EC 4.6.1.1]
- ADCY4 (103005549): adenylate cyclase 4 [K08044; EC 4.6.1.1]
- ADCY5 (103006764): adenylate cyclase 5 [K08045; EC 4.6.1.1]
- ADCY6 (103014094): adenylate cyclase 6 [K08046; EC 4.6.1.1]
- ADCY7 (102997912): adenylate cyclase 7 [K08047; EC 4.6.1.1]
- ADCY8 (103019172): adenylate cyclase 8 [K08048; EC 4.6.1.1]
- ADCY9 (103016058): adenylate cyclase 9 [K08049; EC 4.6.1.1]
- B2M (103000492): beta-2-microglobulin [K08055]
- 103000823: beta-2-microglobulin-like [K08055]
- PDIA3 (103002005): protein disulfide isomerase family A member 3 [K08056; EC 5.3.4.1]
- CALR (103005982): calreticulin [K08057]
- TAPBP (103003902): TAP binding protein (tapasin) [K08058]
- 102999215: cytochrome c-like [K08738]
- 103003361: cytochrome c-like [K08738]
- 103004375: cytochrome c-like [K08738]
- 103017780: cytochrome c 2-like [K08738]
- CREB5 (103009193): cAMP responsive element binding protein 5 [K09047]
- CREB3L2 (102999898): cAMP responsive element binding protein 3 like 2 [K09048]
- CREB3 (103001736): cAMP responsive element binding protein 3 [K09048]
- CREB3L4 (103003868): cAMP responsive element binding protein 3 like 4 [K09048]
- CREB3L1 (103007680): cAMP responsive element binding protein 3 like 1 [K09048]
- CREB3L3 (103018056): cAMP responsive element binding protein 3 like 3 [K09048]
- ATF6B (103014625): activating transcription factor 6 beta [K09049]
- E2F2 (103017714): E2F transcription factor 2 [K09389]
- TRAF5 (103010499): TNF receptor associated factor 5 [K09849]
- CXCL8 (103006782): C-X-C motif chemokine ligand 8 [K10030]
- CXCL12 (103011229): C-X-C motif chemokine ligand 12 [K10031]
- JAK1 (103004050): Janus kinase 1 [K11217; EC 2.7.10.2]
- PTGS2 (102999195): prostaglandin-endoperoxide synthase 2 [K11987; EC 1.14.99.1]
- ARHGEF1 (103011772): Rho guanine nucleotide exchange factor 1 [K12330]
- ARHGEF11 (103019904): Rho guanine nucleotide exchange factor 11 [K12331]
- CCL5 (102999955): C-C motif chemokine ligand 5 [K12499]
- STING1 (102999049): transmembrane protein 173 [K12654]
- CCL4 (103001618): C-C motif chemokine ligand 4 [K12964]
- BAK1 (102999845): putative Bcl-2 homologous antagonist/killer 2-like [K14021]
- CCL2 (103014608): C-C motif chemokine ligand 2 [K14624]
- AKAP13 (103012476): A-kinase anchoring protein 13 [K16529]
- NFATC2 (103017564): nuclear factor of activated T-cells 2 [K17332]
- NFATC3 (103017260): nuclear factor of activated T-cells 3 [K17333]
- NFATC4 (103006784): nuclear factor of activated T-cells 4 [K17334]
- ROCK2 (102999355): Rho associated coiled-coil containing protein kinase 2 [K17388; EC 2.7.11.39]
- E2F1 (103015828): E2F transcription factor 1 [K17454]
- CGAS (103017021): cyclic GMP-AMP synthase-like [K17834; EC 2.7.7.86]
- 103017298: cyclic GMP-AMP synthase-like [K17834; EC 2.7.7.86]
- PRKCB (103012542): protein kinase C beta [K19662; EC 2.7.11.13]
- PRKCG (103017540): protein kinase C gamma [K19663; EC 2.7.11.13]
- TAPBPL (103018353): tapasin-related protein [K28445]
